A KEGG organism pathway
Organism: Carlito syrichta (Philippine tarsier) (Eukaryotes > Animals > Mammals > Primates)
Derived from the reference map by orthology, which does not show that the pathway is active here.

[Interactions and regulation (reference wiring, genes placed by orthology)]
Key: -> activation, -| inhibition, => induced expression, =| repressed expression, --- binding, -+- dissociation, ..> indirect effect, -/- lost interaction, ... state change.
WNT1 group (WNT1, WNT2B, WNT2, WNT3A, WNT4, WNT5B, WNT5A, WNT6, WNT7A, WNT7B, WNT8A, WNT9A, WNT9B, WNT10A, WNT10B, WNT11, WNT16) -> FZD7 group (FZD7, FZD3, FZD4, FZD6, FZD9, FZD10, 103257061 [FZD1_7], 103262031 [FZD1_7])
FZD7 group -> DVL2/DVL3/103250886 [DVL]
DVL2/DVL3/103250886 [DVL] -| GSK3B
the complex of GSK3B + AXIN1/AXIN2 + APC -| CTNNB1
the complex of PARD6B/PARD6G/PARD6A + PRKCI/PRKCZ + CDC42 + PARD3 --- the complex of MAGI1 + PTEN
UBE3A -| the complex of CRB3 + PATJ + PALS1; the complex of MAGI1 + PTEN; the complex of SCRIB + DLG1/DLG3/103269154 [DLG2] + LLGL1/LLGL2
TRAF3 -> the complex of IKBKE + TBK1
the complex of IKBKE + TBK1 -> IRF3
IRF3 => IFNB1
UBE3A -> CTNNB1
CTNNB1 --- TERT
TERT --- TCF7/TCF7L2/103266761 [TCF7L1]
EP300/CREBBP -> TP53
TADA3 -> TP53
VWF group (VWF, THBS1, THBS3, THBS2, THBS4, FN1, COL1A1, COL1A2, COL2A1, COL4A1, COL4A6, COL4A5, COL4A2, COL4A3, COL6A2, COL6A1, COL6A3, COL6A5, COL6A6, COL9A1, COL9A2, COL9A3, LAMA1, LAMA5, LAMA4, LAMB1, LAMB2, LAMB3, LAMB4, LAMC1, LAMC2, LAMC3, CHAD, RELN, SPP1, VTN, TNC, TNXB, TNN, IBSP, 103259283 [COL4A], 103259286 [COL4A], 103267277 [LAMA1_2], 103261307 [LAMA3_5], 103267853 [TN]) -> the complex of ITGA1 group (ITGA1, ITGA2, ITGA2B, ITGA4, ITGA5, ITGA6, ITGA7, ITGA8, ITGA9, ITGA10, ITGA11, ITGAV, 103276493 [ITGA3], 103256188 [ITGA9]) + ITGB1 group (ITGB1, ITGB4, ITGB5, ITGB6, ITGB7, ITGB8) + PTK2
TNF -> TNFRSF1A
FASLG -> FAS
FAS -> FADD
FADD -> CASP8
CASP8 -> 103257846 [CASP3]
TRADD -> FADD
PTK2 -> PXN
PTEN -| Phosphatidylinositol-3,4,5-trisphosphate
Phosphatidylinositol-3,4,5-trisphosphate -> AKT1/AKT2/103254239 [AKT]
AKT1/AKT2/103254239 [AKT] -| the complex of TSC1 + TSC2; FOXO1
AKT1/AKT2/103254239 [AKT] -| GSK3B (phosphorylation)
AKT1/AKT2/103254239 [AKT] -> IKBKG/CHUK/IKBKB; 103250373 [MDM2] (phosphorylation)
AKT1/AKT2/103254239 [AKT] -> VEGFA (indirect effect)
the complex of TSC1 + TSC2 -| RHEB/103270389 [RHEB]/103272783 [RHEB]
RHEB/103270389 [RHEB]/103272783 [RHEB] -> MTOR
MTOR -> RPS6KB2/RPS6KB1 (phosphorylation)
IKBKG/CHUK/IKBKB -> NFKB1/RELA (indirect effect)
GSK3B -| CCND1 (phosphorylation)
FOXO1 => CDKN1B; CDKN1A
CDKN1A -| the complex of CDK2 + CCNE1/CCNE2
the complex of CDK2 + CCNE1/CCNE2 -> RB1/RBL1/RBL2
RB1/RBL1/RBL2 -+- E2F1
E2F1 => CCNA1/CCNA2; CCNE1/CCNE2
CDKN1B -| the complex of CDK4/103276439 [CDK6] + CCND1/CCND2/CCND3; the complex of CDK2 + CCNE1/CCNE2
the complex of CDK4/103276439 [CDK6] + CCND1/CCND2/CCND3 -> RB1/RBL1/RBL2
103250373 [MDM2] -| TP53
UBE3A -| the complex of TSC1 + TSC2 (phosphorylation)
PPP2CA group (PPP2CA, PPP2R1B, PPP2R1A, PPP2R2A, PPP2R3A, PPP2R3C, PPP2R5C, PPP2R5E, PPP2R5D, PPP2R5B, PPP2R5A, 103261468 [PPP2C], 103252361 [PPP2R2], 103254381 [PPP2R2], 103262435 [PPP2R2]) -| AKT1/AKT2/103254239 [AKT]
UBE3A -| TP53
TP53 => CDKN1B; CDKN1A
PSMC1 -> RB1/RBL1/RBL2
PDGFRB -> PIK3CD group (PIK3CD, PIK3CA, PIK3CB, PIK3R1, PIK3R3); GRB2
PIK3CD group -> Phosphatidylinositol-3,4,5-trisphosphate
GRB2 -> SOS1/SOS2
SOS1/SOS2 -> HRAS/KRAS/NRAS
HRAS/KRAS/NRAS -> RAF1
RAF1 -> MAP2K1/103251709 [MAP2K2] (phosphorylation)
MAP2K1/103251709 [MAP2K2] -> MAPK1/MAPK3 (phosphorylation)
EGF -> EGFR
EGFR -> GRB2
EGFR => PTGS2
EGFR -> PIK3CD group (indirect effect)
PTGS2 -> Prostaglandin E2
ATP6V1A group (ATP6V1A, ATP6V1B1, ATP6V1B2, ATP6V1C1, ATP6V1C2, ATP6V1D, ATP6V1E1, ATP6V1E2, ATP6V1F, ATP6V1G1, ATP6V1G3, ATP6V1G2, ATP6V1H, ATP6V0A1, ATP6V0A4, ATP6V0A2, ATP6V0D2, ATP6V0D1, ATP6V0E2, ATP6V0E1, ATP6V0C, ATP6V0B, ATP6AP1, 103259075 [ATPeV0D], 103268380 [ATPeV0E], 103255146 [ATPeV0C], 103258166 [ATPeV0C], 103270920 [ATPeV0C]) -| EGFR
UBE3A -| NFX1
NFX1 =| TERT
the complex of HDAC1/HDAC2/103275368 [HDAC1_2] + CHD4 -| IRF1
IRF1 => IFNB1
Prostaglandin E2 -> PTGER4
PTGER4 -> 103251768 [GNAS]/103255823 [GNAS]
103251768 [GNAS]/103255823 [GNAS] -> 3',5'-Cyclic AMP (indirect effect)
3',5'-Cyclic AMP -> PRKACB/PRKACA
PRKACB/PRKACA -> CREB1 group (CREB1, CREB3L3, CREB3L4, CREB3L2, CREB3L1, CREB3, CREB5)
PRKACB/PRKACA -| BAX (phosphorylation)
CREB1 group => PTGER4
IFNB1 group (IFNB1, 103260907 [IFNA], 103260908 [IFNA], 103260910 [IFNA], 103274154 [IFNA], 103274155 [IFNA], 103274156 [IFNA], 103274157 [IFNA], 103274161 [IFNA], 103274163 [IFNA], 103274165 [IFNA], 103274168 [IFNA]) -> the complex of IFNAR1 + 103269362 [IFNAR2]
the complex of IFNAR1 + 103269362 [IFNAR2] -> 103258295 [STAT2]
the complex of IFNAR1 + 103269362 [IFNAR2] --- JAK1; TYK2
103258295 [STAT2] --- STAT1
STAT1 --- 103258295 [STAT2]
IRF9 --- the complex of STAT1 + 103258295 [STAT2]
the complex of STAT1 + 103258295 [STAT2] => EIF2AK2 group (EIF2AK2, 103255383 [EIF2AK2], 103271660 [EIF2AK2], 103271661 [EIF2AK2]); 103265222 [MX] group (103265222 [MX], 103271092 [MX], 103277220 [MX], 103277221 [MX]); ISG15
JAG1 -> NOTCH1 group (NOTCH1, NOTCH2, NOTCH3, NOTCH4)
RFNG/MFNG/103273020 [FNG] -| NOTCH1 group
the complex of NFX1 + PSEN1 => NOTCH1 group (indirect effect)
the complex of NOTCH1 group + RBPJ/RBPJL + MAML1/MAML3 => HES1/HES6/HES7; HEYL/HEY1

[Genes]
NOTCH2 (103249203): neurogenic locus notch homolog protein 2 [K20994]
WNT7A (103249204): LOW QUALITY PROTEIN: protein Wnt-7a [K00572]
CREB3L3 (103249547): LOW QUALITY PROTEIN: cyclic AMP-responsive element-binding protein 3-like protein 3 [K09048]
PTK2 (103249709): focal adhesion kinase 1 isoform X1 [K05725; EC 2.7.10.2]
IRF3 (103249777): interferon regulatory factor 3 isoform X2 [K05411]
PKM (103249802): pyruvate kinase PKM isoform X1 [K00873; EC 2.7.1.40]
CHAD (103249865): chondroadherin [K06248]
ISG15 (103250044): ubiquitin-like protein ISG15 [K12159]
CCND2 (103250109): G1/S-specific cyclin-D2 [K10151]
TSC2 (103250119): LOW QUALITY PROTEIN: tuberin [K07207]
HRAS (103250130): GTPase HRas isoform X1 [K02833]
103250228: tubulin gamma-1 chain isoform X1 [K10389]
ATP6V0A1 (103250233): V-type proton ATPase 116 kDa subunit a isoform X3 [K02154]
CSNK1A1L (103250326): casein kinase I [K08957; EC 2.7.11.1]
103250373: E3 ubiquitin-protein ligase Mdm2-like [K06643; EC 2.3.2.27]
TNFRSF1A (103250566): tumor necrosis factor receptor superfamily member 1A [K03158]
NOTCH1 (103250668): neurogenic locus notch homolog protein 1 [K02599]
MAML1 (103250676): mastermind-like protein 1 [K06061]
TRAF3 (103250762): TNF receptor-associated factor 3 isoform X1 [K03174]
103250886: segment polarity protein dishevelled [K02353]
TSC1 (103250930): hamartin isoform X1 [K07206]
TYK2 (103250948): non-receptor tyrosine-protein kinase TYK2 [K11219; EC 2.7.10.2]
BCAP31 (103251038): B-cell receptor-associated protein 31 isoform X1 [K14009]
RBL1 (103251062): retinoblastoma-like protein 1 [K04681]
ATP6V0C (103251303): V-type proton ATPase 16 kDa proteolipid subunit [K02155]
RFNG (103251328): beta-1,3-N-acetylglucosaminyltransferase radical fringe [K05948; EC 2.4.1.222]
103251388: TATA box-binding protein-like protein 2 [K03120]
103251393: class I histocompatibility antigen, Gogo-B*0101 alpha chain-like [K06751]
103251434: TATA box-binding protein-like protein 2 [K03120]
PRKCZ (103251445): protein kinase C zeta type [K18952; EC 2.7.11.13]
THBS3 (103251500): thrombospondin-3 isoform X1 [K04659]
RPS6KB2 (103251539): ribosomal protein S6 kinase beta-2 [K04688; EC 2.7.11.1]
PIK3CD (103251553): phosphatidylinositol 4,5-bisphosphate 3-kinase catalytic subunit delta isoform isoform X1 [K00922; EC 2.7.1.153]
103251709: dual specificity mitogen-activated protein kinase kinase 2 [K04369; EC 2.7.12.2]
CHD4 (103251756): chromodomain-helicase-DNA-binding protein 4 [K11643; EC 5.6.2.-]
103251768: neuroendocrine secretory protein 55 [K04632]
ATP6V1H (103251850): V-type proton ATPase subunit H [K02144]
RELA (103252103): transcription factor p65 [K04735]
CREB3L4 (103252136): cyclic AMP-responsive element-binding protein 3-like protein 4 [K09048]
CCND1 (103252197): G1/S-specific cyclin-D1 [K04503]
CREB1 (103252293): cyclic AMP-responsive element-binding protein 1 isoform X1 [K05870]
COL4A1 (103252306): collagen alpha-1(IV) chain [K06237]
103252361: serine/threonine-protein phosphatase 2A 55 kDa regulatory subunit B beta isoform isoform X1 [K04354]
CRB3 (103252383): protein crumbs homolog 3 [K06090]
ITGB4 (103252761): integrin beta-4 [K06525]
AXIN2 (103252794): axin-2 [K04385]
PSMC1 (103252809): 26S protease regulatory subunit 4 [K03062]
ITGA11 (103252907): integrin alpha-11 [K06587]
PRKACB (103253311): cAMP-dependent protein kinase catalytic subunit beta isoform X2 [K04345; EC 2.7.11.11]
103253471: TATA box-binding protein-like protein 2 [K03120]
103253472: TATA box-binding protein-like protein 2 [K03120]
LAMA1 (103253595): laminin subunit alpha-1 [K05637]
E2F1 (103253965): transcription factor E2F1 [K17454]
HES1 (103254216): transcription factor HES-1 [K06054]
103254239: RAC-gamma serine/threonine-protein kinase [K04456; EC 2.7.11.1]
103254381: serine/threonine-protein phosphatase 2A 55 kDa regulatory subunit B delta isoform-like [K04354]
LAMB1 (103254415): laminin subunit beta-1 [K05636]
LAMB4 (103254416): laminin subunit beta-4 [K06245]
PTGER4 (103254433): prostaglandin E2 receptor EP4 subtype [K04261]
ATP6V1C1 (103254908): V-type proton ATPase subunit C 1 isoform X1 [K02148]
FZD6 (103254909): frizzled-6 isoform X1 [K02376]
PRKCI (103255106): protein kinase C iota type [K06069; EC 2.7.11.13]
103255146: V-type H+-transporting ATPase 16kDa proteolipid subunit [K02155]
ITGA7 (103255294): integrin alpha-7 [K06583]
103255383: interferon-induced, double-stranded RNA-activated protein kinase-like [K16195; EC 2.7.11.1]
PARD6B (103255421): partitioning defective 6 homolog beta [K06093]
IKBKG (103255498): NF-kappa-B essential modulator [K07210]
ATP6V1E1 (103255516): V-type proton ATPase subunit E 1 [K02150]
THBS1 (103255767): thrombospondin-1 [K16857]
103255823: guanine nucleotide-binding protein G(s) subunit alpha isoform X1 [K04632]
TCF7L2 (103256089): transcription factor 7-like 2 isoform X3 [K04491]
103256188: integrin alpha 9 [K06585]
FN1 (103256200): fibronectin isoform X1 [K05717]
BAX (103256231): apoptosis regulator BAX isoform X1 [K02159]
ITGA5 (103256307): integrin alpha-5 [K06484]
PPP2R1B (103256338): serine/threonine-protein phosphatase 2A 65 kDa regulatory subunit A beta isoform isoform X3 [K03456]
STAT1 (103256404): signal transducer and activator of transcription 1-alpha/beta isoform X1 [K11220]
HEYL (103256519): hairy/enhancer-of-split related with YRPW motif-like protein isoform X1 [K09091]
IKBKB (103256847): inhibitor of nuclear factor kappa-B kinase subunit beta isoform X1 [K07209; EC 2.7.11.10]
THBS2 (103257001): thrombospondin-2 [K04659]
103257061: frizzled 1/7 [K02432]
WNT2B (103257117): protein Wnt-2b [K00182]
CREB3L2 (103257302): cyclic AMP-responsive element-binding protein 3-like protein 2 [K09048]
ATM (103257608): serine-protein kinase ATM [K04728; EC 2.7.11.1]
AKT1 (103257728): LOW QUALITY PROTEIN: RAC-alpha serine/threonine-protein kinase [K04456; EC 2.7.11.1]
ATP6V1A (103257766): V-type proton ATPase catalytic subunit A [K02145; EC 7.1.2.2]
COL6A2 (103257841): collagen alpha-2(VI) chain isoform X1 [K06238]
COL6A1 (103257842): collagen alpha-1(VI) chain [K06238]
103257846: caspase-3 [K02187; EC 3.4.22.56]
RBPJ (103257989): recombining binding protein suppressor of hairless isoform X2 [K06053]
IKBKE (103257998): inhibitor of nuclear factor kappa-B kinase subunit epsilon isoform X2 [K07211; EC 2.7.11.10]
103258166: V-type H+-transporting ATPase 16kDa proteolipid subunit [K02155]
103258295: LOW QUALITY PROTEIN: signal transducer and activator of transcription 2-like [K11221]
PPP2R1A (103258353): serine/threonine-protein phosphatase 2A 65 kDa regulatory subunit A alpha isoform isoform X1 [K03456]
GSK3B (103258382): glycogen synthase kinase-3 beta [K03083; EC 2.7.11.26]
TLR3 (103258420): toll-like receptor 3 [K05401]
CTNNB1 (103258755): catenin beta-1 isoform X1 [K02105]
PARD6G (103258823): partitioning defective 6 homolog gamma [K06093]
SCRIB (103259050): protein scribble homolog isoform X1 [K16175]
103259075: V-type H+-transporting ATPase subunit d [K02146]
ATP6V0A4 (103259170): V-type proton ATPase 116 kDa subunit a [K02154]
PPP2R3A (103259194): serine/threonine-protein phosphatase 2A regulatory subunit B'' subunit alpha isoform X1 [K11583]
NRAS (103259236): GTPase NRas [K07828]
IRF1 (103259254): interferon regulatory factor 1 isoform X1 [K09444]
RB1 (103259274): retinoblastoma-associated protein [K06618]
103259283: collagen alpha-4(IV) chain [K06237]
103259286: collagen alpha-3(IV) chain-like [K06237]
TNC (103259510): tenascin isoform X1 [K06252]
ATP6V1G1 (103259547): V-type proton ATPase subunit G 1 [K02152]
ATP6V0A2 (103259682): V-type proton ATPase 116 kDa subunit a [K02154]
NHERF1 (103259736): Na(+)/H(+) exchange regulatory cofactor NHE-RF1 [K13365]
LAMA5 (103259778): laminin subunit alpha-5 [K06240]
LAMC3 (103259784): laminin subunit gamma-3 [K06247]
SPP1 (103259835): osteopontin isoform X1 [K06250]
RBPJL (103259852): recombining binding protein suppressor of hairless-like protein [K06053]
MAML3 (103259884): mastermind-like protein 3 [K06061]
HES6 (103260093): transcription cofactor HES-6 [K09087]
WNT11 (103260166): protein Wnt-11 [K01384]
FOXO1 (103260494): forkhead box protein O1 [K07201]
ATP6V0B (103260759): V-type proton ATPase 21 kDa proteolipid subunit isoform X2 [K03661]
NOTCH3 (103260800): neurogenic locus notch homolog protein 3 [K20995]
103260907: interferon alpha [K05414]
103260908: interferon alpha [K05414]
103260910: interferon alpha [K05414]
IFNB1 (103260915): interferon beta [K05415]
ATP6V1B1 (103261161): V-type proton ATPase subunit B, kidney isoform [K02147]
WNT6 (103261268): protein Wnt-6 [K00445]
WNT10A (103261269): protein Wnt-10a [K01357]
103261307: laminin, alpha 3/5 [K06240]
LAMA4 (103261363): laminin subunit alpha-4 [K06241]
DLG3 (103261387): disks large homolog 3 isoform X3 [K21098]
103261468: serine/threonine-protein phosphatase 2A catalytic subunit beta isoform isoform X2 [K04382; EC 3.1.3.16]
WNT8A (103261699): protein Wnt-8a [K00714]
ITGB6 (103261773): integrin beta-6 isoform X1 [K06589]
COL6A3 (103261796): collagen alpha-3(VI) chain [K06238]
JAG1 (103261980): protein jagged-1 [K06052]
103262031: frizzled 1/7 [K02432]
WNT5B (103262227): protein Wnt-5b [K00444]
LAMB3 (103262369): laminin subunit beta-3 [K06244]
103262435: serine/threonine-protein phosphatase 2A 55 kDa regulatory subunit B gamma isoform-like [K04354]
FADD (103262441): FAS-associated death domain protein [K02373]
BAK1 (103262464): bcl-2 homologous antagonist/killer [K14021]
PIK3R1 (103262537): phosphatidylinositol 3-kinase regulatory subunit alpha isoform X2 [K02649]
CCNA1 (103262730): cyclin-A1 [K06627]
JAK1 (103262860): tyrosine-protein kinase JAK1 [K11217; EC 2.7.10.2]
VEGFA (103262949): vascular endothelial growth factor A isoform X2 [K05448]
APC (103263000): adenomatous polyposis coli protein isoform X2 [K02085]
PPP2R2A (103263175): serine/threonine-protein phosphatase 2A 55 kDa regulatory subunit B alpha isoform [K04354]
CHUK (103263189): inhibitor of nuclear factor kappa-B kinase subunit alpha [K04467; EC 2.7.11.10]
DVL2 (103263236): segment polarity protein dishevelled homolog DVL-2 isoform X1 [K02353]
PDGFRB (103263367): platelet-derived growth factor receptor beta [K05089; EC 2.7.10.1]
HES7 (103263466): transcription factor HES-7 [K09087]
ITGA9 (103263605): integrin alpha-9 [K06585]
KRAS (103263630): GTPase KRas isoform X2 [K07827]
RAF1 (103263745): RAF proto-oncogene serine/threonine-protein kinase isoform X3 [K04366; EC 2.7.11.1]
CREB3L1 (103263755): cyclic AMP-responsive element-binding protein 3-like protein 1 [K09048]
WNT9A (103263950): protein Wnt-9a [K01064]
WNT3A (103263952): protein Wnt-3a [K00312]
AKT2 (103263958): RAC-beta serine/threonine-protein kinase [K04456; EC 2.7.11.1]
COL9A1 (103264072): collagen alpha-1(IX) chain [K08131]
WNT2 (103264112): protein Wnt-2 [K00182]
CDK4 (103264423): cyclin-dependent kinase 4 [K02089; EC 2.7.11.22]
ITGA8 (103264529): integrin alpha-8 [K06584]
TP53 (103264637): cellular tumor antigen p53 [K04451]
ATP6V1G3 (103264706): LOW QUALITY PROTEIN: V-type proton ATPase subunit G 3 [K02152]
CDKN1B (103264812): LOW QUALITY PROTEIN: cyclin-dependent kinase inhibitor 1B [K06624]
CCND3 (103264876): G1/S-specific cyclin-D3 isoform X1 [K10152]
HEY1 (103264995): hairy/enhancer-of-split related with YRPW motif protein 1 isoform X2 [K09091]
CDC42 (103265024): cell division control protein 42 homolog [K04393]
WNT4 (103265025): protein Wnt-4 [K00408]
103265222: interferon-induced GTP-binding protein Mx [K14754]
MAPK1 (103265435): mitogen-activated protein kinase 1 isoform X1 [K04371; EC 2.7.11.24]
CREB3 (103265465): cyclic AMP-responsive element-binding protein 3 isoform X1 [K09048]
CSNK1A1 (103265719): casein kinase I isoform X2 [K08957; EC 2.7.11.1]
ATP6V1F (103265947): V-type proton ATPase subunit F [K02151]
PRKACA (103266092): cAMP-dependent protein kinase catalytic subunit alpha [K04345; EC 2.7.11.11]
PIK3CA (103266233): phosphatidylinositol 4,5-bisphosphate 3-kinase catalytic subunit alpha isoform [K00922; EC 2.7.1.153]
WNT16 (103266254): protein Wnt-16 [K01558]
WNT9B (103266311): protein Wnt-9b [K01064]
CDK2 (103266414): cyclin-dependent kinase 2 isoform X1 [K02206; EC 2.7.11.22]
PPP2R5C (103266449): serine/threonine-protein phosphatase 2A 56 kDa regulatory subunit gamma isoform isoform X2 [K11584]
THBS4 (103266515): thrombospondin-4 [K04659]
103266761: transcription factor 7-like 1 [K04490]
PATJ (103266918): inaD-like protein [K06092]
CDKN1A (103266974): cyclin-dependent kinase inhibitor 1 [K06625]
103267277: laminin, alpha 1/2 [K05637]
ITGB1 (103267282): integrin beta-1 isoform X2 [K05719]
FZD7 (103267611): frizzled-7 [K02432]
ATP6V0D2 (103267631): V-type proton ATPase subunit d 2 [K02146]
COL1A1 (103267665): collagen alpha-1(I) chain [K06236]
RELN (103267817): reelin [K06249; EC 3.4.21.-]
103267853: tenascin [K06252]
COL9A2 (103267938): collagen alpha-2(IX) chain [K08131]
EGF (103267942): LOW QUALITY PROTEIN: pro-epidermal growth factor [K04357]
CCNE1 (103267956): G1/S-specific cyclin-E1 [K06626]
ATP6V1C2 (103267979): V-type proton ATPase subunit C 2 isoform X1 [K02148]
EGFR (103268107): epidermal growth factor receptor [K04361; EC 2.7.10.1]
ITGAV (103268155): integrin alpha-V [K06487]
PPP2R5E (103268163): serine/threonine-protein phosphatase 2A 56 kDa regulatory subunit epsilon isoform isoform X1 [K11584]
PARD6A (103268225): partitioning defective 6 homolog alpha [K06093]
PARD3 (103268248): partitioning defective 3 homolog isoform X1 [K04237]
PPP2CA (103268313): serine/threonine-protein phosphatase 2A catalytic subunit alpha isoform [K04382; EC 3.1.3.16]
TCF7 (103268315): transcription factor 7 isoform X4 [K02620]
103268380: V-type H+-transporting ATPase subunit e [K02153]
ATP6V0E2 (103268402): V-type proton ATPase subunit e 2 [K02153]
ITGA10 (103268448): integrin alpha-10 isoform X1 [K06586]
103268467: patr class I histocompatibility antigen, B-2 alpha chain-like isoform X1 [K06751]
PPP2R5D (103268546): serine/threonine-protein phosphatase 2A 56 kDa regulatory subunit delta isoform isoform X1 [K11584]
LLGL1 (103268781): lethal(2) giant larvae protein homolog 1 [K06094]
ATP6V0D1 (103269045): V-type proton ATPase subunit d 1 [K02146]
VTN (103269135): vitronectin [K06251]
103269154: discs large protein 2 [K12075]
HDAC1 (103269170): histone deacetylase 1 isoform X1 [K06067; EC 3.5.1.98]
TRADD (103269228): tumor necrosis factor receptor type 1-associated DEATH domain protein isoform X2 [K03171]
IFNAR1 (103269359): interferon alpha/beta receptor 1 [K05130]
103269362: interferon alpha/beta receptor 2 [K05131]
HDAC2 (103269606): histone deacetylase 2 [K06067; EC 3.5.1.98]
FZD9 (103269630): frizzled-9 [K02842]
FZD4 (103269658): frizzled-4 [K02354]
ATR (103269735): serine/threonine-protein kinase ATR [K06640; EC 2.7.11.1]
MFNG (103269780): beta-1,3-N-acetylglucosaminyltransferase manic fringe isoform X1 [K05948; EC 2.4.1.222]
TBP (103269933): TATA-box-binding protein [K03120]
ATP6V1G2 (103270146): V-type proton ATPase subunit G 2 isoform X1 [K02152]
TNF (103270149): tumor necrosis factor [K03156]
RBL2 (103270226): retinoblastoma-like protein 2 isoform X1 [K16332]
103270389: Ras homolog enriched in brain [K07208]
AXIN1 (103270394): axin-1 [K02157]
TADA3 (103270581): transcriptional adapter 3 [K11315]
SOS1 (103270607): son of sevenless homolog 1 isoform X1 [K03099]
LAMB2 (103270613): laminin subunit beta-2 [K06243]
103270692: tubulin gamma-2 chain isoform X2 [K10389]
WNT5A (103270844): protein Wnt-5a [K00444]
CCNA2 (103270886): cyclin-A2 [K06627]
ITGB8 (103270895): integrin beta-8 [K06591]
103270920: V-type H+-transporting ATPase 16kDa proteolipid subunit [K02155]
VWF (103271056): LOW QUALITY PROTEIN: von Willebrand factor [K03900]
103271092: interferon-induced GTP-binding protein Mx [K14754]
TERT (103271221): telomerase reverse transcriptase [K11126; EC 2.7.7.49]
TNXB (103271304): tenascin-X [K06252]
NOTCH4 (103271316): neurogenic locus notch homolog protein 4 [K20996]
WNT7B (103271330): protein Wnt-7b [K00572]
COL1A2 (103271377): collagen alpha-2(I) chain isoform X1 [K06236]
103271436: HLA class I histocompatibility antigen, A-11 alpha chain-like [K06751]
UBE3A (103271596): ubiquitin-protein ligase E3A isoform X2 [K10587; EC 2.3.2.26]
EIF2AK2 (103271654): interferon-induced, double-stranded RNA-activated protein kinase isoform X1 [K16195; EC 2.7.11.1]
103271660: interferon-induced, double-stranded RNA-activated protein kinase-like [K16195; EC 2.7.11.1]
103271661: interferon-induced, double-stranded RNA-activated protein kinase-like [K16195; EC 2.7.11.1]
COL2A1 (103271765): collagen alpha-1(II) chain [K19719]
PXN (103271808): LOW QUALITY PROTEIN: paxillin [K05760]
FZD10 (103271891): frizzled-10 [K02842]
TBK1 (103271912): serine/threonine-protein kinase TBK1 [K05410; EC 2.7.11.10]
EP300 (103271980): histone acetyltransferase p300 [K04498; EC 2.3.1.48]
PSEN1 (103272106): presenilin-1 [K04505; EC 3.4.23.-]
COL9A3 (103272112): collagen alpha-3(IX) chain [K08131]
PIK3R3 (103272136): phosphatidylinositol 3-kinase regulatory subunit gamma isoform X2 [K02649]
FZD3 (103272217): frizzled-3 [K02329]
IRF9 (103272248): interferon regulatory factor 9 [K04693]
MTOR (103272291): serine/threonine-protein kinase mTOR [K07203; EC 2.7.11.1]
COL6A5 (103272299): collagen alpha-5(VI) chain [K06238]
COL6A6 (103272302): LOW QUALITY PROTEIN: collagen alpha-6(VI) chain [K06238]
ATP6V0E1 (103272319): V-type proton ATPase subunit e 1 [K02153]
ITGA2B (103272352): integrin alpha-IIb [K06476]
103272783: Ras homolog enriched in brain [K07208]
ITGA2 (103272895): LOW QUALITY PROTEIN: integrin alpha-2 [K06481]
ITGA1 (103272898): integrin alpha-1 [K06480]
103273020: beta-1,3-N-acetylglucosaminyltransferase lunatic fringe-like [K05948; EC 2.4.1.222]
TNN (103273155): tenascin-N isoform X1 [K06252]
IBSP (103273167): bone sialoprotein 2 [K06253]
FASLG (103273211): tumor necrosis factor ligand superfamily member 6 isoform X1 [K04389]
DVL3 (103273282): segment polarity protein dishevelled homolog DVL-3 isoform X1 [K02353]
ITGA6 (103273336): integrin alpha-6 isoform X2 [K06485]
CASP8 (103273365): caspase-8 [K04398; EC 3.4.22.61]
RPS6KB1 (103273417): ribosomal protein S6 kinase beta-1 isoform X1 [K04688; EC 2.7.11.1]
ITGA4 (103273427): integrin alpha-4 [K06483]
WNT1 (103273454): proto-oncogene Wnt-1 [K03209]
WNT10B (103273455): protein Wnt-10b [K01357]
CREB5 (103273492): cyclic AMP-responsive element-binding protein 5 isoform X2 [K09047]
103273534: HLA class I histocompatibility antigen, B-15 alpha chain-like [K06751]
103273536: HLA class I histocompatibility antigen, B-15 alpha chain-like [K06751]
CREBBP (103273679): CREB-binding protein isoform X1 [K04498; EC 2.3.1.48]
FAS (103273943): tumor necrosis factor receptor superfamily member 6 [K04390]
PPP2R3C (103273997): serine/threonine-protein phosphatase 2A regulatory subunit B'' subunit gamma isoform X1 [K11583]
103274154: interferon alpha [K05414]
103274155: interferon alpha [K05414]
103274156: interferon alpha [K05414]
103274157: interferon alpha [K05414]
103274161: interferon alpha [K05414]
103274163: interferon alpha [K05414]
103274165: interferon alpha [K05414]
103274168: interferon alpha [K05414]
MAPK3 (103274188): mitogen-activated protein kinase 3 [K04371; EC 2.7.11.24]
ATP6V1E2 (103274224): V-type proton ATPase subunit E 2 [K02150]
PTEN (103274296): phosphatidylinositol 3,4,5-trisphosphate 3-phosphatase and dual-specificity protein phosphatase PTEN isoform X1 [K01110; EC 3.1.3.16, 3.1.3.48, 3.1.3.67]
PALS1 (103274452): MAGUK p55 subfamily member 5 [K06091]
ATP6V1D (103274462): V-type proton ATPase subunit D [K02149]
ITGB7 (103274618): integrin beta-7 [K06590]
NFKB1 (103274648): nuclear factor NF-kappa-B p105 subunit isoform X1 [K02580]
ATP6AP1 (103274664): V-type proton ATPase subunit S1 [K03662]
COL4A6 (103274755): collagen alpha-6(IV) chain isoform X2 [K06237]
COL4A5 (103274763): collagen alpha-5(IV) chain [K06237]
RHEB (103275306): GTP-binding protein Rheb [K07208]
PTGS2 (103275362): prostaglandin G/H synthase 2 [K11987; EC 1.14.99.1]
103275368: histone deacetylase 1 [K06067; EC 3.5.1.98]
ITGB5 (103275476): integrin beta-5 [K06588]
MAGI1 (103275489): membrane-associated guanylate kinase, WW and PDZ domain-containing protein 1 isoform X7 [K05631]
PPP2R5B (103275607): serine/threonine-protein phosphatase 2A 56 kDa regulatory subunit beta isoform [K11584]
GRB2 (103275922): growth factor receptor-bound protein 2 isoform X1 [K04364]
LLGL2 (103275938): lethal(2) giant larvae protein homolog 2 [K06094]
PIK3CB (103276054): phosphatidylinositol 4,5-bisphosphate 3-kinase catalytic subunit beta isoform isoform X2 [K00922; EC 2.7.1.153]
UBR4 (103276137): E3 ubiquitin-protein ligase UBR4 isoform X2 [K10691; EC 2.3.2.27]
PPP2R5A (103276158): serine/threonine-protein phosphatase 2A 56 kDa regulatory subunit alpha isoform [K11584]
SOS2 (103276422): son of sevenless homolog 2 isoform X2 [K03099]
103276439: cyclin-dependent kinase 6 [K02091; EC 2.7.11.22]
103276493: integrin alpha-3-like [K06482]
COL4A2 (103276539): collagen alpha-2(IV) chain [K06237]
ATP6V1B2 (103276577): V-type proton ATPase subunit B, brain isoform [K02147]
DLG1 (103276722): disks large homolog 1 isoform X2 [K12076]
COL4A3 (103276803): collagen alpha-3(IV) chain [K06237]
LAMC2 (103276965): laminin subunit gamma-2 [K06246]
LAMC1 (103276983): laminin subunit gamma-1 [K05635]
103276998: HLA class I histocompatibility antigen, B-37 alpha chain-like [K06751]
TBPL1 (103277012): TATA box-binding protein-like protein 1 [K03120]
NFX1 (103277044): transcriptional repressor NF-X1 isoform X2 [K12236]
103277080: HLA class I histocompatibility antigen, A-23 alpha chain-like [K06751]
103277220: interferon-induced GTP-binding protein Mx [K14754]
103277221: interferon-induced GTP-binding protein Mx [K14754]
CCNE2 (103277250): G1/S-specific cyclin-E2 isoform X1 [K06626]
MAP2K1 (103277453): dual specificity mitogen-activated protein kinase kinase 1 [K04368; EC 2.7.12.2]

[Compounds on the reference map, across all species]
3',5'-Cyclic AMP; Prostaglandin E2; Phosphatidylinositol-3,4,5-trisphosphate

Name of this pathway: Human papillomavirus infection - Carlito syrichta (Philippine tarsier)
KEGG pathway csyr05165
Class: Human Diseases > Infectious disease: viral

Human papillomavirus (HPV) is a non-enveloped, double-stranded DNA virus. HPV infect mucoal and cutaneous epithelium resulting in several types of pathologies, most notably, cervical cancer. All types of HPV share a common genomic structure and encode eight proteins: E1, E2, E4, E5, E6, and E7 (early) and L1 and L2 (late). It has been demonstrated that E1 and E2 are involved in viral transcription and replication. The functions of the E4 protein is not yet fully understood. E5, E6, and E7 act as oncoproteins. E5 inhibits the V-ATPase, prolonging EGFR signaling and thereby promoting cell proliferation. The expression of E6 and E7 not only inhibits the tumor suppressors p53 and Rb, but also alters additional signalling pathways. Among these pathways, PI3K/Akt signalling cascade plays a very important role in HPV-induced carcinogenesis. The L1 and L2 proteins form icosahedral capsids for progeny virion generation.

[Related pathways]
NF-kappa B signaling pathway; Cell cycle; p53 signaling pathway; mTOR signaling pathway; PI3K-Akt signaling pathway; Apoptosis; Wnt signaling pathway; Notch signaling pathway; Focal adhesion; Adherens junction; Tight junction; Antigen processing and presentation; Toll-like receptor signaling pathway; JAK-STAT signaling pathway
